# Monobactam biosynthesis - Candidatus Competibacteraceae bacterium Lyne_18-Q3-R50-59_BATAC.383_cln
KEGG pathway cbly00261
Organism: Candidatus Competibacteraceae bacterium Lyne_18-Q3-R50-59_BATAC.383_cln (Prokaryotes > Bacteria > other Gammaproteobacteria > unclassified Gammaproteobacteria)
The steps and any description are KEGG's general ones. This genome's genes are matched to them by orthology.
Only part of this genome's gene assignments is listed here.
Class: Metabolism > Biosynthesis of other secondary metabolites

Reactions:
- Sulfate => Adenylyl sulfate. ATP + Sulfate <=> Diphosphate + Adenylyl sulfate (R00529, EC 2.7.7.4). Catalysed by bifunctional enzyme CysN/CysC: cysN (IPM89_06660); sulfate adenylyltransferase subunit 2: cysD (IPM89_06665).
- (2S,4S)-4-Hydroxy-2,3,4,5-tetrahydrodipicolinate => 2,3,4,5-Tetrahydrodipicolinate. 2,3,4,5-Tetrahydrodipicolinate + NAD+ + H2O <=> (2S,4S)-4-Hydroxy-2,3,4,5-tetrahydrodipicolinate + NADH + H+ (R04198, EC 1.17.1.8). Catalysed by 4-hydroxy-tetrahydrodipicolinate reductase: dapB (IPM89_01820).
- (2S,4S)-4-Hydroxy-2,3,4,5-tetrahydrodipicolinate => 2,3,4,5-Tetrahydrodipicolinate. 2,3,4,5-Tetrahydrodipicolinate + NADP+ + H2O <=> (2S,4S)-4-Hydroxy-2,3,4,5-tetrahydrodipicolinate + NADPH + H+ (R04199, EC 1.17.1.8). Catalysed by 4-hydroxy-tetrahydrodipicolinate reductase: dapB.

Other genes on the map:
- asd (IPM89_13385): aspartate-semialdehyde dehydrogenase [K00133; EC 1.2.1.11]
